Target: BRF1
Organism: Homo sapiens
Evidence: text mining, prediction, high-throughput screens or automatic expansion of pathway diagrams; not curated as such by hand
Identifier: Q92994
Protein name: Transcription factor IIIB 90 kDa subunit

Text-mined or predicted regulation:
1. EGF (Pro-epidermal growth factor) acts on BRF1 [BEL-Large-Corpus; PMID 17081983]
2. TBP (TATA-box-binding protein) induces transcription of BRF1 [ExTRI; PMID 18700021, 21106530, 9155032]
3. ESR1 (Estrogen receptor) induces transcription of BRF1 [ExTRI; PMID 23054611]
4. MAFB (Transcription factor MafB) induces transcription of BRF1 [ExTRI; PMID 16762835]
5. Transcription factors without a cited paper, each regulates transcription of BRF1: ASCL1, BCL6, BHLHE22, CREB1, CTCFL, CXXC4, E2F1, ELF1, ERG, FLI1, FOXP2, HBP1, KDM5B, KLF9, MAF, MAX, MAZ, MNT, MXI1, MYC, MYCN, MYOD1, NR2F1, PAX5, RARA, SNAI2, STAT5B, TCF12, TWIST1, ZNF143, ZNF263, ZNF639 [ReMap, DoRothEA confidence D]; CTCF, TFAP2C [PAZAR, ReMap, DoRothEA confidence B]; E2F4, EGR1, FOXA1, MITF [PAZAR, DoRothEA confidence D]; EBF1 [HOCOMOCO, ReMap, DoRothEA confidence C]; HSF1, NRF1, SNAPC4 [ARACNe-GTEx, ReMap, DoRothEA confidence C]; SREBF2, TCF3 [JASPAR, ReMap, DoRothEA confidence C]
6. Phosphorylation at Ser547 by EGF [BEL-Large-Corpus; PMID 17081983]
7. Phosphorylation at Ser553 by EGF [BEL-Large-Corpus; PMID 17081983]